Lipid metabolism > fatty acid biosynthesis > mitochondrial fatty acid synthase (mtFAS) system
Triticum dicoccoides, MapMan bin assignment (PLAZA 5.0)

Identifier: 5.1.5
Parent bin: Lipid metabolism > fatty acid biosynthesis
Child terms with annotated genes: Lipid metabolism > fatty acid biosynthesis > mitochondrial fatty acid synthase (mtFAS) system > acyl carrier protein (mtACP) (5); Lipid metabolism > fatty acid biosynthesis > mitochondrial fatty acid synthase (mtFAS) system > phosphopantetheinyl transferase (mtPPT) (2); Lipid metabolism > fatty acid biosynthesis > mitochondrial fatty acid synthase (mtFAS) system > malonyl-CoA synthetase (mtMCS) (1); Lipid metabolism > fatty acid biosynthesis > mitochondrial fatty acid synthase (mtFAS) system > malonyl-CoA:ACP transacylase (MCAT) (2); Lipid metabolism > fatty acid biosynthesis > mitochondrial fatty acid synthase (mtFAS) system > ketoacyl-ACP synthase (mtKAS) (2); Lipid metabolism > fatty acid biosynthesis > mitochondrial fatty acid synthase (mtFAS) system > hydroxyacyl-ACP dehydratase (mtHD) (4); Lipid metabolism > fatty acid biosynthesis > mitochondrial fatty acid synthase (mtFAS) system > enoyl-ACP reductase (mtER) (2)

Lipid metabolism > fatty acid biosynthesis > mitochondrial fatty acid synthase (mtFAS) system > acyl carrier protein (mtACP) (5):
- LOC119276956 (acyl carrier protein 2, mitochondrial-like)
- LOC119285772 (acyl carrier protein 2, mitochondrial-like)
- LOC119295944 (acyl carrier protein 2, mitochondrial-like)
- LOC119337536 (acyl carrier protein 1, mitochondrial-like)
- TRIDC1BG041130

Lipid metabolism > fatty acid biosynthesis > mitochondrial fatty acid synthase (mtFAS) system > phosphopantetheinyl transferase (mtPPT) (2):
TRIDC7AG022280, TRIDC7BG012710

Lipid metabolism > fatty acid biosynthesis > mitochondrial fatty acid synthase (mtFAS) system > malonyl-CoA synthetase (mtMCS) (1):
TRIDC3AG044010

Lipid metabolism > fatty acid biosynthesis > mitochondrial fatty acid synthase (mtFAS) system > malonyl-CoA:ACP transacylase (MCAT) (2):
LOC119296386, LOC119285435

Lipid metabolism > fatty acid biosynthesis > mitochondrial fatty acid synthase (mtFAS) system > ketoacyl-ACP synthase (mtKAS) (2):
LOC119325205, LOC119316390

Lipid metabolism > fatty acid biosynthesis > mitochondrial fatty acid synthase (mtFAS) system > hydroxyacyl-ACP dehydratase (mtHD) (4):
TRIDC1AG054350, TRIDC1BG057930, TRIDC6AG033980, TRIDC1AG050940

Lipid metabolism > fatty acid biosynthesis > mitochondrial fatty acid synthase (mtFAS) system > enoyl-ACP reductase (mtER) (2):
- LOC119301042 (enoyl-[acyl-carrier-protein] reductase, mitochondrial-like)
- LOC119308559 (enoyl-[acyl-carrier-protein] reductase, mitochondrial-like)
